Pathway: Galactose metabolism - Hippoglossus stenolepis (Pacific halibut)
KEGG pathway hsp00052
Organism: Hippoglossus stenolepis (Pacific halibut) (Eukaryotes > Animals > Fishes > other Teleostei)
Derived from the reference map by orthology, which does not show that the pathway is active here.
Class: Metabolism > Carbohydrate metabolism

[Galactose degradation, Leloir pathway, galactose => alpha-D-glucose-1P (module M00632, partly present)]
1) D-Galactose <=> alpha-D-Galactose (R10619, EC 5.1.3.3). Catalysed by aldose 1-epimerase: galm (118119340).
2) alpha-D-Galactose => alpha-D-Galactose 1-phosphate. Reaction R01092. No gene is listed for this step.
3) alpha-D-Galactose 1-phosphate + UDP-glucose <=> UDP-alpha-D-galactose + D-Glucose 1-phosphate. UDP-glucose + alpha-D-Galactose 1-phosphate <=> D-Glucose 1-phosphate + UDP-alpha-D-galactose (R00955, EC 2.7.7.12). Catalysed by UDPglucose--hexose-1-phosphate uridylyltransferase: galt (118098053).
4) UDP-alpha-D-galactose <=> UDP-glucose. UDP-glucose <=> UDP-alpha-D-galactose (R00291, EC 5.1.3.2). Catalysed by UDP-glucose 4-epimerase: gale (118115900).

[Further reactions]
- D-Galactose <=> Galactitol. D-Galactose + NADH + H+ <=> Galactitol + NAD+ (R01093, EC 1.1.1.21). Catalysed by aldehyde reductase: 118101482.
- D-Tagatose 6-phosphate <=> D-Tagatose 1,6-bisphosphate. D-Tagatose 6-phosphate + ATP <=> D-Tagatose 1,6-bisphosphate + ADP (R03236, EC 2.7.1.11). Catalysed by 6-phosphofructokinase 1: pfkpa (118098576), 118117329, 118110861, pfkmb (118104968), pfkla (118120339).
- D-Tagatose 6-phosphate <=> D-Tagatose 1,6-bisphosphate. CTP + D-Tagatose 6-phosphate <=> CDP + D-Tagatose 1,6-bisphosphate (R03237, EC 2.7.1.11). Catalysed by 6-phosphofructokinase 1: pfkpa, 118117329, 118110861, pfkmb, pfkla.
- D-Tagatose 6-phosphate <=> D-Tagatose 1,6-bisphosphate. UTP + D-Tagatose 6-phosphate <=> UDP + D-Tagatose 1,6-bisphosphate (R03238, EC 2.7.1.11). Catalysed by 6-phosphofructokinase 1: pfkpa, 118117329, 118110861, pfkmb, pfkla.
- D-Tagatose 6-phosphate <=> D-Tagatose 1,6-bisphosphate. ITP + D-Tagatose 6-phosphate <=> IDP + D-Tagatose 1,6-bisphosphate (R03239, EC 2.7.1.11). Catalysed by 6-phosphofructokinase 1: pfkpa, 118117329, 118110861, pfkmb, pfkla.
- D-Galactose <=> Galactitol. D-Galactose + NADPH + H+ <=> Galactitol + NADP+ (R01095, EC 1.1.1.21). Catalysed by aldehyde reductase: 118101482.
- UDP-alpha-D-galactose => Lactose. UDP-alpha-D-galactose + D-Glucose <=> UDP + Lactose (R00503, EC 2.4.1.22). Catalysed by beta-1,4-galactosyltransferase 1: 118098933, b4galt1l (118112533); beta-1,4-galactosyltransferase 2: b4galt2 (118118390).
- Lactose => alpha-D-Glucose + D-Galactose. Lactose + H2O <=> alpha-D-Glucose + D-Galactose (R01678, EC 3.2.1.108, 3.2.1.23). Catalysed by lactase-phlorizin hydrolase: 118120062; beta-galactosidase: glb1 (118121429).
- alpha-D-Glucose <=> alpha-D-Glucose 6-phosphate. ATP + alpha-D-Glucose <=> ADP + alpha-D-Glucose 6-phosphate (R01786, EC 2.7.1.1, 2.7.1.2). Catalysed by hexokinase: 118098368, 118106106, 118106128, hk2 (118115011), 118122591; glucokinase: gck (118115140).
- alpha-D-Glucose 6-phosphate <=> alpha-D-Glucose. alpha-D-Glucose 6-phosphate + H2O <=> alpha-D-Glucose + Orthophosphate (R01788, EC 3.1.3.9). Catalysed by glucose-6-phosphatase: g6pc3 (118100390), g6pc1a.2 (118100650), g6pc1a.1 (118100683), 118120147.
- alpha-D-Galactosyl-(1->3)-1D-myo-inositol <=> D-Galactose + myo-Inositol. alpha-D-Galactosyl-(1->3)-1D-myo-inositol + H2O <=> myo-Inositol + D-Galactose (R01194, EC 3.2.1.22). Catalysed by alpha-galactosidase: gla (118112326).
- Raffinose => Sucrose. Raffinose + H2O <=> D-Galactose + Sucrose (R01103, EC 3.2.1.22). Catalysed by alpha-galactosidase: gla.
- Sucrose => D-Glucose + D-Fructose. Sucrose + H2O <=> D-Fructose + D-Glucose (R00801, EC 3.2.1.20). Catalysed by maltase-glucoamylase: si (118106157); lysosomal alpha-glucosidase: gaa (118123894), gaa2 (118124416); neutral alpha-glucosidase C: ganc (118116471).
- Melibiose => D-Galactose + D-Glucose. Melibiose + H2O <=> D-Galactose + D-Glucose (R01101, EC 3.2.1.22). Catalysed by alpha-galactosidase: gla.
- Stachyose => D-Galactose + Raffinose. Stachyose + H2O <=> Raffinose + D-Galactose (R03634, EC 3.2.1.22). Catalysed by alpha-galactosidase: gla.
- D-Gal alpha 1->6D-Gal alpha 1->6D-Glucose => Melibiose + D-Galactose. D-Gal alpha 1->6D-Gal alpha 1->6D-Glucose + H2O <=> D-Galactose + Melibiose (R05549, EC 3.2.1.22). Catalysed by alpha-galactosidase: gla.
- D-Glucose 1-phosphate <=> UDP-glucose. UTP + D-Glucose 1-phosphate <=> Diphosphate + UDP-glucose (R00289, EC 2.7.7.9). Catalysed by UTP--glucose-1-phosphate uridylyltransferase: 118098873, ugp2b (118118936).
- D-Glucose 1-phosphate <=> alpha-D-Glucose 6-phosphate (R00959, EC 5.4.2.2). Catalysed by phosphoglucomutase: 118117443, pgm1 (118120922); phosphoglucomutase / phosphopentomutase: pgm2 (118100605).
- 3-beta-D-Galactosyl-sn-glycerol <=> Glycerol + D-Galactose. 3-beta-D-Galactosyl-sn-glycerol + H2O <=> D-Galactose + Glycerol (R01104, EC 3.2.1.22). Catalysed by alpha-galactosidase: gla.
- Epimelibiose <=> D-Mannose + D-Galactose. Epimelibiose + H2O <=> D-Mannose + D-Galactose (R01329, EC 3.2.1.22). Catalysed by alpha-galactosidase: gla.
- Melibiitol <=> D-Sorbitol + D-Galactose. Melibiitol + H2O <=> D-Sorbitol + D-Galactose (R02926, EC 3.2.1.22). Catalysed by alpha-galactosidase: gla.

[Compounds on the reference map, across all species]
UDP-glucose; D-Glucose; UDP-alpha-D-galactose; D-Fructose 6-phosphate; Sucrose; D-Fructose; D-Glucose 1-phosphate; Glycerone phosphate; Glycerol; D-Glyceraldehyde 3-phosphate; D-Galactose; myo-Inositol; D-Mannose; Lactose; alpha-D-Glucose; alpha-D-Galactose 1-phosphate; Raffinose; D-Glyceraldehyde; alpha-D-Glucose 6-phosphate; D-Sorbitol; D-Tagatose; D-Galactonate; alpha-D-Galactose; D-Tagatose 6-phosphate; D-Galactose 6-phosphate; N-Acetyl-D-galactosamine; 2-Dehydro-3-deoxy-D-galactonate; alpha-D-Galactosyl-(1->3)-1D-myo-inositol; 2-Dehydro-3-deoxy-6-phospho-D-galactonate; Stachyose; Galactitol; D-Galactosamine; D-Galactono-1,5-lactone; D-Galactono-1,4-lactone; UDP-alpha-D-galactofuranose; D-Tagatose 1,6-bisphosphate; Lactose 6'-phosphate; Melibiitol; Epimelibiose; 3-beta-D-Galactosyl-sn-glycerol; Melibiose; D-Gal alpha 1->6D-Gal alpha 1->6D-Glucose; Galactan; Galactitol 1-phosphate; N-Acetyl-D-galactosamine 6-phosphate; D-Galactosamine 6-phosphate

[Related pathways]
- Glycolysis / Gluconeogenesis; Pentose phosphate pathway; Pentose and glucuronate interconversions; Fructose and mannose metabolism; Amino sugar and nucleotide sugar metabolism
